A KEGG organism pathway
Organism: Anoxybacillus ayderensis (Prokaryotes > Bacteria > Bacilli > Anoxybacillus)
Projected from a reference pathway through KEGG orthologs, so not all of it need apply to this organism.
Only part of this genome's gene assignments is listed here.

[Reactions]
  2-Hydroxy-5-methyl-cis,cis-muconate <=> 2-Oxo-5-methyl-cis-muconate (R05389, EC 5.3.2.6). Catalysed by 4-oxalocrotonate tautomerase: B379_07390.

This pathway is Xylene degradation - Anoxybacillus ayderensis.
KEGG pathway aayd00622
Class: Metabolism > Xenobiotics biodegradation and metabolism
